A KEGG organism pathway
Organism: Gadus morhua (Atlantic cod) (Eukaryotes > Animals > Fishes > other Teleostei)
Derived from the reference map by orthology, which does not show that the pathway is active here.

Reaction sequence 1
(1) [Protein]-L-serine => (Xyl)1 (Ser)1. UDP-D-xylose + [Protein]-L-serine <=> UDP + G00154 (R05925, EC 2.4.2.26). Catalysed by protein xylosyltransferase: xylt1 (115536265).
(2) (Xyl)1 (Ser)1 => (Gal)1 (Xyl)1 (Ser)1. UDP-D-galactose + G00154 <=> UDP + G00155 (R05926, EC 2.4.1.133). Catalysed by xylosylprotein 4-beta-galactosyltransferase: b4galt7 (115552531).
(3) (Gal)1 (Xyl)1 (Ser)1 => (Gal)2 (Xyl)1 (Ser)1. UDP-D-galactose + G00155 <=> UDP + G00156 (R05927, EC 2.4.1.134). Catalysed by galactosylxylosylprotein 3-beta-galactosyltransferase: b3galt6 (115556954).
(4) (Gal)2 (Xyl)1 (Ser)1 => (Gal)2 (GlcA)1 (Xyl)1 (Ser)1. UDP-D-glucuronate + G00156 <=> UDP + G00157 (R05928, EC 2.4.1.135). Catalysed by galactosylgalactosylxylosylprotein 3-beta-glucuronosyltransferase 3: b3gat3 (115529457).

Reaction sequence 2
(1) (Gal)2 (GlcA)1 (Xyl)1 (Ser)1 => (Gal)2 (GalNAc)1 (GlcA)1 (Xyl)1 (Ser)1. UDP-N-acetyl-D-galactosamine + G00157 <=> UDP + G00158 (R05929, EC 2.4.1.174). Catalysed by chondroitin sulfate N-acetylgalactosaminyltransferase 1/2: csgalnact1a (115542593), 115545708, csgalnact2 (115560130).
(2) (Gal)2 (GalNAc)1 (GlcA)1 (Xyl)1 (Ser)1 => (Gal)2 (GalNAc)1 (GlcA)2 (Xyl)1 (Ser)1. UDP-D-glucuronate + G00158 <=> UDP + G00159 (R05931, EC 2.4.1.226). Catalysed by chondroitin polymerizing factor: chpfa (115533536); chondroitin polymerizing factor 2: chpf2 (115537115); chondroitin sulfate synthase: chsy1 (115558493).
(3) (Gal)2 (GalNAc)1 (GlcA)2 (Xyl)1 (Ser)1 => (Gal)2 (GalNAc)2 (GlcA)2 (Xyl)1 (Ser)1. UDP-N-acetyl-D-galactosamine + G00159 <=> UDP + G00160 (R05932, EC 2.4.1.175). Catalysed by chondroitin polymerizing factor: chpfa; chondroitin sulfate synthase: chsy1.

Further reactions
- Chondroitin <=> Dermatan (R04104, EC 5.1.3.19). Catalysed by chondroitin-glucuronate 5-epimerase: dse (115534481), dselb (115537486).

Other genes on the map
- chst15b (115531138): N-acetylgalactosamine 4-sulfate 6-O-sulfotransferase [K08106; EC 2.8.2.33]
- 115531224: chondroitin 6-sulfotransferase 3 [K01020; EC 2.8.2.17]
- usta (115534133): uronyl 2-sulfotransferase isoform X1 [K03193; EC 2.8.2.-]
- 115538021: chondroitin 4-sulfotransferase 12 [K04742; EC 2.8.2.5]
- chst12 (115540569): carbohydrate sulfotransferase 12 [K04742; EC 2.8.2.5]
- chst13 (115542565): chondroitin 4-sulfotransferase 11 [K01017; EC 2.8.2.5]
- chst11 (115542859): carbohydrate sulfotransferase 11 [K01017; EC 2.8.2.5]
- 115551248: chondroitin 4-sulfotransferase 11 [K01017; EC 2.8.2.5]
- chst7 (115555937): carbohydrate sulfotransferase 7 [K04743; EC 2.8.2.17]
- chst14 (115556296): carbohydrate sulfotransferase 14 [K08105; EC 2.8.2.35]
- 115560035: N-acetylgalactosamine 4-sulfate 6-O-sulfotransferase [K08106; EC 2.8.2.33]
- chst3a (115560061): chondroitin 6-sulfotransferase 3 [K01020; EC 2.8.2.17]

Compounds on the reference map, across all species
3'-Phosphoadenylyl sulfate; Adenosine 3',5'-bisphosphate; Chondroitin; Dermatan; [Protein]-L-serine; (Xyl)1 (Ser)1; (Gal)1 (Xyl)1 (Ser)1; (Gal)2 (Xyl)1 (Ser)1; (Gal)2 (GlcA)1 (Xyl)1 (Ser)1; (Gal)2 (GalNAc)1 (GlcA)1 (Xyl)1 (Ser)1; (Gal)2 (GalNAc)1 (GlcA)2 (Xyl)1 (Ser)1; (Gal)2 (GalNAc)2 (GlcA)2 (Xyl)1 (Ser)1

Name of this pathway: Glycosaminoglycan biosynthesis - chondroitin sulfate / dermatan sulfate - Gadus morhua (Atlantic cod)
KEGG pathway gmh00532
Class: Metabolism > Glycan biosynthesis and metabolism

Glycosaminoglycans (GAGs) are linear polysaccharide chains consisting of repeating disaccharide units and form proteglycans by covalently attaching to their core proteins. Chondroitin sulfate (CS) is a glycosaminoglycan with the disaccharide unit of beta-D-galactosamine (GalNAc) and beta-D-glucuronic acid (GlcA), and often modified with ester-linked sulfate at certain positions. Dermatan sulfate (DS) is a modified form of CS, in which a portion of D-glucuronate residues is epimerized to L-iduronates (IdoA). CS and DS are linked to serine residues in core proteins via a linkage tetrasaccharide formed by the transfer of xylose and three more residues. The assembly process of CS is initiated by transferring GalNAc residue to the linkage tetrasaccharide. The polymerization is catalyzed by bifunctional enzymes (chondroitin synthases) possessing both beta 1,3 glucuronosyltransferase and beta 1,4 N-acetylgalactosaminyltransferase activities. Chondroitin polymerization also requires the action of the chondroitin polymerizing factor. There are various O-sulfation patterns in CS and DS, where 4-O sulfation and 6-O sulfation of GalNAc and 2-O-sulfation of the uronic acids (GlcA / IdoA) are mainly found.

Modules complete in this genome
- Glycosaminoglycan biosynthesis, linkage tetrasaccharide (M00057)
- Glycosaminoglycan biosynthesis, chondroitin sulfate backbone (M00058)

Related pathways
- Glycosaminoglycan degradation
